Regulon: SapurV1A.0060s0510 targets
Species: Salix purpurea
Database: PlantRegMap
Method: promoter motif matches that lie in conserved elements or pass the FunTFBS conservation filter

Targets with a functional binding site (FunTFBS) (133):
SapurV1A.0214s0060, SapurV1A.0615s0200, SapurV1A.1069s0120, SapurV1A.0751s0060, SapurV1A.0004s0130, SapurV1A.0006s1330, SapurV1A.0344s0110, SapurV1A.0822s0030, SapurV1A.0225s0260, SapurV1A.0465s0320, SapurV1A.0263s0240, SapurV1A.0016s0610, SapurV1A.0052s0060, SapurV1A.0004s1100, SapurV1A.0142s0290, SapurV1A.0550s0170, SapurV1A.0348s0300, SapurV1A.0521s0060, SapurV1A.1030s0120, SapurV1A.0509s0040, SapurV1A.1043s0120, SapurV1A.0406s0040, SapurV1A.0807s0060, SapurV1A.3234s0010, SapurV1A.0790s0160,
SapurV1A.0184s0050, SapurV1A.0052s0180, SapurV1A.0114s0350, SapurV1A.0418s0010, SapurV1A.1271s0020, SapurV1A.0228s0310, SapurV1A.0454s0140, SapurV1A.1853s0030, SapurV1A.0088s0540, SapurV1A.0124s0570, SapurV1A.0176s0060, SapurV1A.0188s0140, SapurV1A.0808s0090, SapurV1A.0104s0120, SapurV1A.0060s0520, SapurV1A.1085s0050, SapurV1A.1158s0050, SapurV1A.0013s0800, SapurV1A.3526s0010, SapurV1A.0255s0230, SapurV1A.0707s0150, SapurV1A.0852s0040, SapurV1A.2740s0020, SapurV1A.3357s0020, SapurV1A.0001s2380,
SapurV1A.0299s0130, SapurV1A.0593s0130, SapurV1A.0373s0050, SapurV1A.0013s1110, SapurV1A.0115s0350, SapurV1A.0015s0350, SapurV1A.0046s0400, SapurV1A.0382s0010, SapurV1A.0018s0460, SapurV1A.0067s0530, SapurV1A.0135s0210, SapurV1A.1471s0010, SapurV1A.1065s0010, SapurV1A.0210s0040, SapurV1A.1543s0040, SapurV1A.0191s0260, SapurV1A.0067s0520, SapurV1A.1126s0060, SapurV1A.1092s0120, SapurV1A.3102s0020, SapurV1A.0886s0080, SapurV1A.0751s0050, SapurV1A.0613s0120, SapurV1A.0003s0450, SapurV1A.2047s0010,
SapurV1A.0134s0330, SapurV1A.1692s0030, SapurV1A.0191s0210, SapurV1A.1732s0040, SapurV1A.0140s0100, SapurV1A.0933s0050, SapurV1A.0095s0470, SapurV1A.0150s0230, SapurV1A.0114s0330, SapurV1A.0013s0780, SapurV1A.0751s0010, SapurV1A.0206s0180, SapurV1A.0070s0280, SapurV1A.2473s0010, SapurV1A.0172s0190, SapurV1A.0564s0080, SapurV1A.0401s0030, SapurV1A.0864s0080, SapurV1A.0478s0190, SapurV1A.0031s0240, SapurV1A.1153s0050, SapurV1A.0561s0100, SapurV1A.0802s0030, SapurV1A.0107s0300, SapurV1A.1475s0090,
SapurV1A.0043s0920, SapurV1A.0123s0040, SapurV1A.0350s0100, SapurV1A.0050s0720, SapurV1A.0080s0040, SapurV1A.0158s0140, SapurV1A.0080s0290, SapurV1A.0423s0200, SapurV1A.0876s0020, SapurV1A.0040s0410, SapurV1A.0566s0200, SapurV1A.0033s0090, SapurV1A.0065s0360, SapurV1A.3186s0010, SapurV1A.0192s0180, SapurV1A.1554s0030, SapurV1A.2543s0020, SapurV1A.1098s0150, SapurV1A.2595s0010, SapurV1A.2640s0020, SapurV1A.0068s0410, SapurV1A.1859s0040, SapurV1A.0679s0160, SapurV1A.0490s0290, SapurV1A.0208s0130,
SapurV1A.0051s0480, SapurV1A.0124s0170, SapurV1A.0573s0050, SapurV1A.0309s0190, SapurV1A.4005s0010, SapurV1A.1827s0010, SapurV1A.0645s0050, SapurV1A.0550s0160

Targets with a motif in a conserved element (210):
SapurV1A.0001s0900, SapurV1A.0003s0720, SapurV1A.0005s0550, SapurV1A.0008s1110, SapurV1A.0009s1190, SapurV1A.0010s0290, SapurV1A.0010s0650, SapurV1A.0010s0840, SapurV1A.0010s1240, SapurV1A.0011s0080, SapurV1A.0012s0540, SapurV1A.0013s0770, SapurV1A.0013s1010, SapurV1A.0015s0780, SapurV1A.0022s0370, SapurV1A.0023s0980, SapurV1A.0024s0330, SapurV1A.0024s0520, SapurV1A.0024s0790, SapurV1A.0025s0160, SapurV1A.0025s0180, SapurV1A.0026s0360, SapurV1A.0029s0220, SapurV1A.0030s0250, SapurV1A.0035s0410,
SapurV1A.0037s0530, SapurV1A.0040s0440, SapurV1A.0041s0130, SapurV1A.0043s0870, SapurV1A.0045s0060, SapurV1A.0047s0220, SapurV1A.0048s0440, SapurV1A.0050s0600, SapurV1A.0051s0030, SapurV1A.0053s0560, SapurV1A.0055s0250, SapurV1A.0062s0440, SapurV1A.0063s0300, SapurV1A.0068s0570, SapurV1A.0069s0310, SapurV1A.0072s0130, SapurV1A.0072s0570, SapurV1A.0076s0550, SapurV1A.0077s0390, SapurV1A.0078s0040, SapurV1A.0082s0330, SapurV1A.0084s0330, SapurV1A.0085s0560, SapurV1A.0094s0610, SapurV1A.0095s0640,
SapurV1A.0099s0080, SapurV1A.0102s0470, SapurV1A.0105s0140, SapurV1A.0107s0190, SapurV1A.0114s0430, SapurV1A.0117s0410, SapurV1A.0118s0540, SapurV1A.0122s0400, SapurV1A.0123s0280, SapurV1A.0125s0150, SapurV1A.0127s0090, SapurV1A.0128s0340, SapurV1A.0135s0520, SapurV1A.0140s0140, SapurV1A.0140s0150, SapurV1A.0145s0180, SapurV1A.0150s0160, SapurV1A.0161s0210, SapurV1A.0176s0170, SapurV1A.0177s0250, SapurV1A.0186s0250, SapurV1A.0186s0530, SapurV1A.0188s0230, SapurV1A.0196s0150, SapurV1A.0201s0060,
SapurV1A.0201s0070, SapurV1A.0205s0110, SapurV1A.0206s0020, SapurV1A.0207s0080, SapurV1A.0213s0220, SapurV1A.0214s0250, SapurV1A.0220s0010, SapurV1A.0221s0180, SapurV1A.0232s0020, SapurV1A.0236s0230, SapurV1A.0254s0200, SapurV1A.0260s0120, SapurV1A.0262s0370, SapurV1A.0263s0250, SapurV1A.0264s0010, SapurV1A.0266s0160, SapurV1A.0269s0200, SapurV1A.0269s0280, SapurV1A.0270s0290, SapurV1A.0273s0020, SapurV1A.0273s0210, SapurV1A.0275s0100, SapurV1A.0279s0350, SapurV1A.0281s0020, SapurV1A.0281s0310,
SapurV1A.0282s0090, SapurV1A.0285s0160, SapurV1A.0289s0030, SapurV1A.0306s0340, SapurV1A.0308s0260, SapurV1A.0315s0070, SapurV1A.0317s0200, SapurV1A.0332s0040, SapurV1A.0337s0010, SapurV1A.0353s0110, SapurV1A.0353s0120, SapurV1A.0363s0040, SapurV1A.0364s0010, SapurV1A.0365s0200, SapurV1A.0365s0220, SapurV1A.0370s0020, SapurV1A.0384s0090, SapurV1A.0390s0060, SapurV1A.0399s0050, SapurV1A.0420s0190, SapurV1A.0430s0040, SapurV1A.0432s0100, SapurV1A.0437s0020, SapurV1A.0442s0310, SapurV1A.0444s0100,
SapurV1A.0449s0210, SapurV1A.0453s0180, SapurV1A.0456s0180, SapurV1A.0460s0180, SapurV1A.0463s0060, SapurV1A.0472s0120, SapurV1A.0476s0130, SapurV1A.0500s0200, SapurV1A.0507s0230, SapurV1A.0511s0110, SapurV1A.0517s0060, SapurV1A.0531s0010, SapurV1A.0534s0110, SapurV1A.0534s0120, SapurV1A.0535s0100, SapurV1A.0539s0250, SapurV1A.0542s0090, SapurV1A.0555s0070, SapurV1A.0561s0290, SapurV1A.0571s0110, SapurV1A.0574s0200, SapurV1A.0579s0210, SapurV1A.0580s0090, SapurV1A.0584s0050, SapurV1A.0594s0120,
SapurV1A.0604s0190, SapurV1A.0607s0070, SapurV1A.0608s0200, SapurV1A.0608s0240, SapurV1A.0611s0120, SapurV1A.0615s0060, SapurV1A.0616s0070, SapurV1A.0621s0050, SapurV1A.0622s0170, SapurV1A.0635s0100, SapurV1A.0636s0090, SapurV1A.0645s0090, SapurV1A.0652s0060, SapurV1A.0676s0020, SapurV1A.0684s0130, SapurV1A.0711s0090, SapurV1A.0721s0010, SapurV1A.0729s0070, SapurV1A.0758s0080, SapurV1A.0779s0020, SapurV1A.0791s0120, SapurV1A.0799s0120, SapurV1A.0802s0010, SapurV1A.0820s0160, SapurV1A.0824s0080,
SapurV1A.0841s0060, SapurV1A.0850s0020, SapurV1A.0850s0050, SapurV1A.0857s0120, SapurV1A.0860s0080, SapurV1A.0875s0050, SapurV1A.0881s0100, SapurV1A.0978s0030, SapurV1A.0978s0140, SapurV1A.1056s0060, SapurV1A.1081s0090, SapurV1A.1157s0060, SapurV1A.1160s0050, SapurV1A.1225s0050, SapurV1A.1245s0060, SapurV1A.1318s0060, SapurV1A.1355s0170, SapurV1A.1357s0110, SapurV1A.1387s0030, SapurV1A.1463s0020, SapurV1A.1472s0100, SapurV1A.1513s0010, SapurV1A.1536s0040, SapurV1A.1579s0030, SapurV1A.1665s0010,
SapurV1A.1671s0040, SapurV1A.1835s0070, SapurV1A.1966s0010, SapurV1A.1977s0020, SapurV1A.2241s0040, SapurV1A.2496s0020, SapurV1A.2616s0010, SapurV1A.3077s0010, SapurV1A.3197s0020, SapurV1A.3696s0010
